# External stimuli response > pathogen > effector-triggered immunity (ETI) network > EDS1-PAD4/SAG101 signalling heterodimers

Organism: Carica papaya
Source: MapMan bin assignment (PLAZA 5.0)

External stimuli response > pathogen > effector-triggered immunity (ETI) network > EDS1-PAD4/SAG101 signalling heterodimers > component EDS1 (1):
Cpa.g.sc35.21

External stimuli response > pathogen > effector-triggered immunity (ETI) network > EDS1-PAD4/SAG101 signalling heterodimers > component PAD4 (1):
Cpa.g.sc37.13

External stimuli response > pathogen > effector-triggered immunity (ETI) network > EDS1-PAD4/SAG101 signalling heterodimers > component SAG101 (1):
- Cpa.g.sc14.87

Identifier: 26.9.2.4
Parent bin: External stimuli response > pathogen > effector-triggered immunity (ETI) network
Child terms with annotated genes: External stimuli response > pathogen > effector-triggered immunity (ETI) network > EDS1-PAD4/SAG101 signalling heterodimers > component EDS1 (1); External stimuli response > pathogen > effector-triggered immunity (ETI) network > EDS1-PAD4/SAG101 signalling heterodimers > component PAD4 (1); External stimuli response > pathogen > effector-triggered immunity (ETI) network > EDS1-PAD4/SAG101 signalling heterodimers > component SAG101 (1)
